A KEGG organism pathway
Organism: Molossus molossus (Pallas's mastiff bat) (Eukaryotes > Animals > Mammals > Chiroptera)
Genes are placed on KEGG's reference pathway by orthology. The organism may not use every step.

[Reactions]
beta-Carotene => Retinal. beta-Carotene + Oxygen <=> 2 Retinal (R00032, EC 1.13.11.63). Catalysed by beta-carotene 15,15'-dioxygenase: BCO1 (118639288).
Retinal => Retinoate. Retinal + NAD+ + H2O <=> Retinoate + NADH + H+ (R02123, EC 1.2.1.36). Catalysed by retinal dehydrogenase: ALDH1A3 (118640852), ALDH1A2 (118629448), ALDH1A1 (118629787).
Retinoate => all-trans-Retinoyl-beta-glucuronide. Retinoate + UDP-glucuronate <=> all-trans-Retinoyl-beta-glucuronide + UDP (R02902, EC 2.4.1.17). Catalysed by glucuronosyltransferase: 118625531, 118633032, 118628744, 118628755, 118628783, 118625067, 118625158, 118625301.
Retinoate => all-trans-18-Hydroxyretinoic acid. Retinoate + [Reduced NADPH---hemoprotein reductase] + Oxygen <=> all-trans-18-Hydroxyretinoic acid + [Oxidized NADPH---hemoprotein reductase] + H2O (R08390, EC 1.14.14.1, 1.14.14.-). Catalysed by cytochrome P450 family 1 subfamily A1: 118643668; cytochrome P450 family 2 subfamily A: 118638711, 118638478, 118638771, 118638868; cytochrome P450 family 2 subfamily B: 118639252; cytochrome P450 family 2 subfamily C: 118632707, 118632032; cytochrome P450 family 3 subfamily A: 118641936, 118642420; long-chain fatty acid omega-monooxygenase: 118626316; cytochrome P450 family 26 subfamily A: 118632380; cytochrome P450 family 26 subfamily B: 118630914; cytochrome P450 family 26 subfamily C: 118632610; cytochrome P450 family 2 subfamily C18: 118632033.
Retinoate => all-trans-5,6-Epoxyretinoic acid. Retinoate + NADPH + H+ + Oxygen <=> all-trans-5,6-Epoxyretinoic acid + NADP+ + H2O (R08391, EC 1.14.14.1). Catalysed by cytochrome P450 family 2 subfamily A: 118638711, 118638478, 118638771, 118638868; cytochrome P450 family 2 subfamily B: 118639252; cytochrome P450 family 2 subfamily S1: 118638916; cytochrome P450 family 3 subfamily A: 118641936, 118642420.
Retinoate => all-trans-4-Hydroxyretinoic acid. Retinoate + [Reduced NADPH---hemoprotein reductase] + Oxygen <=> all-trans-4-Hydroxyretinoic acid + [Oxidized NADPH---hemoprotein reductase] + H2O (R08392, EC 1.14.14.1, 1.14.14.-). Catalysed by cytochrome P450 family 1 subfamily A1: 118643668; cytochrome P450 family 1 subfamily A2: 118637248; cytochrome P450 family 2 subfamily A: 118638711, 118638478, 118638771, 118638868; cytochrome P450 family 2 subfamily B: 118639252; cytochrome P450 family 2 subfamily C: 118632707, 118632032; cytochrome P450 family 2 subfamily S1: 118638916; cytochrome P450 family 2 subfamily W1: 118616490; cytochrome P450 family 3 subfamily A: 118641936, 118642420; cytochrome P450 family 26 subfamily A: 118632380; cytochrome P450 family 26 subfamily B: 118630914; cytochrome P450 family 26 subfamily C: 118632610; cytochrome P450 family 2 subfamily C18: 118632033.
Retinal => Retinoate. Retinal + Oxygen + H2O <=> Retinoate + Hydrogen peroxide (R02125, EC 1.2.3.1). Catalysed by aldehyde oxidase: 118624997, 118624998, 118625352.
11-cis-Retinal <=> 11-cis-Retinol. 11-cis-Retinol + NAD+ <=> 11-cis-Retinal + NADH + H+ (R03048, EC 1.1.1.315, 1.1.1.-). Catalysed by 11-cis-retinol dehydrogenase / 3alpha-hydroxysteroid dehydrogenase: RDH5 (118624197); retinol dehydrogenase 10: RDH10 (118631768).
11-cis-Retinol => 11-cis-Retinyl palmitate. Palmitoyl-CoA + 11-cis-Retinol <=> CoA + 11-cis-Retinyl palmitate (R08381, EC 2.3.1.76). Catalysed by diacylglycerol O-acyltransferase 1: DGAT1 (118643309).
11-cis-Retinol => 11-cis-Retinyl palmitate. Palmitoylphosphatidylcholine + 11-cis-Retinol <=> 11-cis-Retinyl palmitate + 2-Acyl-sn-glycero-3-phosphocholine (R08389, EC 2.3.1.135). Catalysed by phosphatidylcholine-retinol O-acyltransferase: LRAT (118615893).
11-cis-Retinal <=> 11-cis-Retinol. 11-cis-Retinol + NADP+ <=> 11-cis-Retinal + NADPH + H+ (R08380, EC 1.1.1.-). Catalysed by retinol dehydrogenase 10: RDH10; retinol dehydrogenase 11: RDH11 (118628327).
9-cis-Retinol <=> 9-cis-Retinal. 9-cis-Retinol + NAD+ <=> 9-cis-Retinal + NADH + H+ (R08382, EC 1.1.1.315). Catalysed by 11-cis-retinol dehydrogenase / 3alpha-hydroxysteroid dehydrogenase: RDH5.
9-cis-Retinal => 9-cis-Retinoic acid. 9-cis-Retinal + Oxygen + H2O <=> 9-cis-Retinoic acid + Hydrogen peroxide (R08384, EC 1.2.3.1). Catalysed by aldehyde oxidase: 118624997, 118624998, 118625352.
9-cis-Retinal => 9-cis-Retinoic acid. 9-cis-Retinal + NAD+ + H2O <=> 9-cis-Retinoic acid + NADH + H+ (R08385, EC 1.2.1.36). Catalysed by retinal dehydrogenase: ALDH1A3, ALDH1A2, ALDH1A1.
9-cis-Retinol <=> 9-cis-Retinal. 9-cis-Retinol + NADP+ <=> 9-cis-Retinal + NADPH + H+ (R08383, EC 1.1.1.-). Catalysed by dehydrogenase/reductase SDR family member 4: 118628500; retinol dehydrogenase 11: RDH11; retinol dehydrogenase 12: RDH12 (118628335).
Retinol <=> Retinal. Retinol + NAD+ <=> Retinal + NADH + H+ (R02124, EC 1.1.1.1, 1.1.1.105). Catalysed by S-(hydroxymethyl)glutathione dehydrogenase / alcohol dehydrogenase: 118636554; retinol dehydrogenase / 3alpha-hydroxysteroid dehydrogenase: DHRS9 (118625828); retinol dehydrogenase 16: 118624367; 17beta-estradiol 17-dehydrogenase / all-trans-retinol dehydrogenase (NAD+) / 3alpha(17beta)-hydroxysteroid dehydrogenase (NAD+): 118623751; alcohol dehydrogenase 1/7: 118626106, 118638633; alcohol dehydrogenase 6: ADH6 (118628872); alcohol dehydrogenase 4: 118629548, 118630665.
Retinol => Retinyl ester. Acyl-CoA + Retinol <=> CoA + Retinyl ester (R02366, EC 2.3.1.76). Catalysed by diacylglycerol O-acyltransferase 1: DGAT1; diacylglycerol O-acyltransferase 2-like protein 4: AWAT2 (118636677).
Retinyl ester => Retinol. Retinyl palmitate + H2O <=> Retinol + Hexadecanoic acid (R02368, EC 3.1.1.-). Catalysed by patatin-like phospholipase domain-containing protein 4: PNPLA4 (118636518).
Retinol <=> Retinyl palmitate. Palmitoyl-CoA + Retinol <=> CoA + Retinyl palmitate (R02367, EC 2.3.1.76). Catalysed by diacylglycerol O-acyltransferase 1: DGAT1; diacylglycerol O-acyltransferase 2-like protein 4: AWAT2.
Retinol => all-trans-13,14-Dihydroretinol. all-trans-13,14-Dihydroretinol + Acceptor <=> Retinol + Reduced acceptor (R07163, EC 1.3.99.23). Catalysed by all-trans-retinol 13,14-reductase: RETSAT (118630655).
Retinol <=> Retinal. Retinol + NADP+ <=> Retinal + NADPH + H+ (R08379, EC 1.1.1.300, 1.1.1.-). Catalysed by short-chain dehydrogenase/reductase 3: DHRS3 (118627175); dehydrogenase/reductase SDR family member 4: 118628500; retinol dehydrogenase 8: RDH8 (118615497); retinol dehydrogenase 10: RDH10; retinol dehydrogenase 11: RDH11; retinol dehydrogenase 12: RDH12; retinol dehydrogenase 13: RDH13 (118638727).
Retinol => Retinyl ester. Phosphatidylcholine + Retinol <=> 2-Acyl-sn-glycero-3-phosphocholine + Retinyl ester (R08387, EC 2.3.1.135). Catalysed by phosphatidylcholine-retinol O-acyltransferase: LRAT.
Retinyl ester => 11-cis-Retinol. Retinyl ester + H2O <=> 11-cis-Retinol + Fatty acid (R08388, EC 3.1.1.64). Catalysed by retinoid isomerohydrolase / lutein isomerase: RPE65 (118627156).

Name of this pathway: Retinol metabolism - Molossus molossus (Pallas's mastiff bat)
KEGG pathway mmf00830
Class: Metabolism > Metabolism of cofactors and vitamins
